# Pbr017778.1 targets

Organism: Pyrus bretschneideri
Source: PlantRegMap
Method: promoter motif matches that lie in conserved elements or pass the FunTFBS conservation filter

Targets with a functional binding site (FunTFBS) (47):
Pbr006878.1, Pbr017807.1, Pbr004890.1, Pbr011336.1, Pbr005752.2, Pbr012507.1, Pbr024993.1, Pbr028308.1, Pbr019875.1, Pbr019887.1, Pbr017702.1, Pbr035704.1, Pbr036578.1, Pbr014483.1, Pbr041033.1, Pbr028190.1, Pbr019742.1, Pbr020713.1, Pbr015257.1, Pbr015502.1, Pbr017802.1, Pbr039979.1, Pbr009069.1, Pbr029858.1, Pbr013835.1,
Pbr041825.1, Pbr033328.1, Pbr006941.1, Pbr021973.1, Pbr042127.1, Pbr000348.1, Pbr014941.1, Pbr018941.1, Pbr006609.1, Pbr031181.1, Pbr041294.1, Pbr030173.1, Pbr010371.1, Pbr000037.1, Pbr016239.1, Pbr021275.1, Pbr023431.1, Pbr030273.1, Pbr025011.1, Pbr018077.1, Pbr029529.1, Pbr040056.1

Targets with a motif in a conserved element (111):
Pbr033091.1, Pbr013518.1, Pbr038037.1, Pbr041564.1, Pbr023963.1, Pbr005676.1, Pbr003426.1, Pbr030479.1, Pbr028976.1, Pbr031595.1, Pbr036167.1, Pbr042371.1, Pbr036934.1, Pbr016134.1, Pbr029207.1, Pbr031047.1, Pbr036735.1, Pbr022732.1, Pbr023937.1, Pbr015767.1, Pbr014720.1, Pbr041695.1, Pbr034639.1, Pbr041275.2, Pbr020367.1,
Pbr001213.1, Pbr036193.1, Pbr027110.1, Pbr020238.1, Pbr014960.1, Pbr041091.1, Pbr028626.1, Pbr014645.1, Pbr017537.1, Pbr005900.1, Pbr008278.1, Pbr015921.1, Pbr038177.1, Pbr020926.1, Pbr009422.1, Pbr018425.1, Pbr039792.1, Pbr000613.1, Pbr006167.1, Pbr021006.1, Pbr023228.1, Pbr019675.1, Pbr016272.1, Pbr033294.1, Pbr009745.1,
Pbr036583.1, Pbr027481.1, Pbr042888.1, Pbr023447.1, Pbr026455.1, Pbr041628.1, Pbr027070.1, Pbr021003.1, Pbr040861.1, Pbr016779.1, Pbr031410.1, Pbr010298.1, Pbr035879.1, Pbr013681.1, Pbr028137.1, Pbr013554.1, Pbr005160.1, Pbr022663.1, Pbr034912.1, Pbr011754.1, Pbr010956.1, Pbr012755.1, Pbr008628.1, Pbr033902.1, Pbr019190.1,
Pbr013015.1, Pbr022686.1, Pbr007297.1, Pbr037180.1, Pbr000585.1, Pbr031574.1, Pbr038687.1, Pbr042483.1, Pbr011068.1, Pbr023316.1, Pbr026597.1, Pbr014257.1, Pbr042109.1, Pbr015424.1, Pbr026903.1, Pbr021270.1, Pbr002559.1, Pbr022202.1, Pbr011490.1, Pbr020294.1, Pbr039137.1, Pbr008000.1, Pbr030021.1, Pbr001369.1, Pbr008319.1,
Pbr004416.3, Pbr001559.1, Pbr019063.1, Pbr002611.1, Pbr007130.1, Pbr023245.1, Pbr039156.1, Pbr000703.1, Pbr011218.1, Pbr039053.1, Pbr021865.1
